A KEGG organism pathway
Organism: Kosakonia pseudosacchari (Prokaryotes > Bacteria > Enterobacteria > Kosakonia)
Genes are placed on KEGG's reference pathway by orthology. The organism may not use every step.

[Reaction sequence 1 (genes listed for only part of it)]
Step 1: Palmitoyl-CoA => trans-Hexadec-2-enoyl-CoA. Palmitoyl-CoA + FAD <=> trans-Hexadec-2-enoyl-CoA + FADH2 (R01279, EC 1.3.99.-). Catalysed by acyl-CoA dehydrogenase: fadE (IP581_04570).
Step 2: trans-Hexadec-2-enoyl-CoA <=> (S)-3-Hydroxyhexadecanoyl-CoA. (S)-3-Hydroxyhexadecanoyl-CoA <=> trans-Hexadec-2-enoyl-CoA + H2O (R04738, EC 4.2.1.17). Catalysed by 3-hydroxyacyl-CoA dehydrogenase / enoyl-CoA hydratase / 3-hydroxybutyryl-CoA epimerase: fadJ (IP581_15865); 3-hydroxyacyl-CoA dehydrogenase / enoyl-CoA hydratase / 3-hydroxybutyryl-CoA epimerase / enoyl-CoA isomerase: fadB (IP581_01010).
Step 3: (S)-3-Hydroxyhexadecanoyl-CoA <=> 3-Oxopalmitoyl-CoA. (S)-3-Hydroxyhexadecanoyl-CoA + NAD+ <=> 3-Oxopalmitoyl-CoA + NADH + H+ (R04737, EC 1.1.1.35). Catalysed by 3-hydroxyacyl-CoA dehydrogenase / enoyl-CoA hydratase / 3-hydroxybutyryl-CoA epimerase: fadJ; 3-hydroxyacyl-CoA dehydrogenase / enoyl-CoA hydratase / 3-hydroxybutyryl-CoA epimerase / enoyl-CoA isomerase: fadB.
Step 4: 3-Oxopalmitoyl-CoA <=> Tetradecanoyl-CoA + Acetyl-CoA. Tetradecanoyl-CoA + Acetyl-CoA <=> CoA + 3-Oxopalmitoyl-CoA (R03991, EC 2.3.1.16). Catalysed by acetyl-CoA acyltransferase: fadA (IP581_01005), fadI (IP581_15870).
Step 5: Tetradecanoyl-CoA => trans-Tetradec-2-enoyl-CoA. Tetradecanoyl-CoA + FAD <=> trans-Tetradec-2-enoyl-CoA + FADH2 (R03990, EC 1.3.99.-). Catalysed by acyl-CoA dehydrogenase: fadE.
Step 6: trans-Tetradec-2-enoyl-CoA <=> (S)-3-Hydroxytetradecanoyl-CoA. (S)-3-Hydroxytetradecanoyl-CoA <=> trans-Tetradec-2-enoyl-CoA + H2O (R04740, EC 4.2.1.17). Catalysed by 3-hydroxyacyl-CoA dehydrogenase / enoyl-CoA hydratase / 3-hydroxybutyryl-CoA epimerase: fadJ; 3-hydroxyacyl-CoA dehydrogenase / enoyl-CoA hydratase / 3-hydroxybutyryl-CoA epimerase / enoyl-CoA isomerase: fadB.
Step 7: (S)-3-Hydroxytetradecanoyl-CoA <=> 3-Oxotetradecanoyl-CoA. (S)-3-Hydroxytetradecanoyl-CoA + NAD+ <=> 3-Oxotetradecanoyl-CoA + NADH (R04739, EC 1.1.1.35). Catalysed by 3-hydroxyacyl-CoA dehydrogenase / enoyl-CoA hydratase / 3-hydroxybutyryl-CoA epimerase: fadJ; 3-hydroxyacyl-CoA dehydrogenase / enoyl-CoA hydratase / 3-hydroxybutyryl-CoA epimerase / enoyl-CoA isomerase: fadB.
Step 8: 3-Oxotetradecanoyl-CoA <=> Lauroyl-CoA + Acetyl-CoA. Lauroyl-CoA + Acetyl-CoA <=> CoA + 3-Oxotetradecanoyl-CoA (R03858, EC 2.3.1.16). Catalysed by acetyl-CoA acyltransferase: fadA, fadI.
Step 9: Lauroyl-CoA => 2-trans-Dodecenoyl-CoA. Lauroyl-CoA + FAD <=> 2-trans-Dodecenoyl-CoA + FADH2 (R03857, EC 1.3.99.-). Catalysed by acyl-CoA dehydrogenase: fadE.
Step 10: 2-trans-Dodecenoyl-CoA <=> (S)-3-Hydroxydodecanoyl-CoA. (S)-3-Hydroxydodecanoyl-CoA <=> 2-trans-Dodecenoyl-CoA + H2O (R04170, EC 4.2.1.17). Catalysed by 3-hydroxyacyl-CoA dehydrogenase / enoyl-CoA hydratase / 3-hydroxybutyryl-CoA epimerase: fadJ; 3-hydroxyacyl-CoA dehydrogenase / enoyl-CoA hydratase / 3-hydroxybutyryl-CoA epimerase / enoyl-CoA isomerase: fadB.
Step 11: (S)-3-Hydroxydodecanoyl-CoA <=> 3-Oxododecanoyl-CoA. (S)-3-Hydroxydodecanoyl-CoA + NAD+ <=> 3-Oxododecanoyl-CoA + NADH + H+ (R04741, EC 1.1.1.35). Catalysed by 3-hydroxyacyl-CoA dehydrogenase / enoyl-CoA hydratase / 3-hydroxybutyryl-CoA epimerase: fadJ; 3-hydroxyacyl-CoA dehydrogenase / enoyl-CoA hydratase / 3-hydroxybutyryl-CoA epimerase / enoyl-CoA isomerase: fadB.
Step 12: 3-Oxododecanoyl-CoA <=> Decanoyl-CoA + Acetyl-CoA. Decanoyl-CoA + Acetyl-CoA <=> CoA + 3-Oxododecanoyl-CoA (R04742, EC 2.3.1.16). Catalysed by acetyl-CoA acyltransferase: fadA, fadI.
Step 13: Decanoyl-CoA => trans-Dec-2-enoyl-CoA. Decanoyl-CoA + FAD <=> trans-Dec-2-enoyl-CoA + FADH2 (R04754, EC 1.3.99.-). Catalysed by acyl-CoA dehydrogenase: fadE.
Step 14: trans-Dec-2-enoyl-CoA <=> (S)-Hydroxydecanoyl-CoA. (S)-Hydroxydecanoyl-CoA <=> trans-Dec-2-enoyl-CoA + H2O (R04744, EC 4.2.1.17). Catalysed by 3-hydroxyacyl-CoA dehydrogenase / enoyl-CoA hydratase / 3-hydroxybutyryl-CoA epimerase: fadJ; 3-hydroxyacyl-CoA dehydrogenase / enoyl-CoA hydratase / 3-hydroxybutyryl-CoA epimerase / enoyl-CoA isomerase: fadB.
Step 15: (S)-Hydroxydecanoyl-CoA <=> 3-Oxodecanoyl-CoA. Reaction R04743. No gene is listed for this step.
Step 16: 3-Oxodecanoyl-CoA <=> Octanoyl-CoA + Acetyl-CoA. Octanoyl-CoA + Acetyl-CoA <=> CoA + 3-Oxodecanoyl-CoA (R03778, EC 2.3.1.16). Catalysed by acetyl-CoA acyltransferase: fadA, fadI.
Step 17: Octanoyl-CoA => trans-Oct-2-enoyl-CoA. Octanoyl-CoA + FAD <=> trans-Oct-2-enoyl-CoA + FADH2 (R03777, EC 1.3.99.-). Catalysed by acyl-CoA dehydrogenase: fadE.
Step 18: trans-Oct-2-enoyl-CoA <=> (S)-3-Hydroxyoctanoyl-CoA. (S)-3-Hydroxyoctanoyl-CoA <=> trans-Oct-2-enoyl-CoA + H2O (R04746, EC 4.2.1.17). Catalysed by 3-hydroxyacyl-CoA dehydrogenase / enoyl-CoA hydratase / 3-hydroxybutyryl-CoA epimerase: fadJ; 3-hydroxyacyl-CoA dehydrogenase / enoyl-CoA hydratase / 3-hydroxybutyryl-CoA epimerase / enoyl-CoA isomerase: fadB.
Step 19: (S)-3-Hydroxyoctanoyl-CoA <=> 3-Oxooctanoyl-CoA. (S)-3-Hydroxyoctanoyl-CoA + NAD+ <=> 3-Oxooctanoyl-CoA + NADH + H+ (R04745, EC 1.1.1.35). Catalysed by 3-hydroxyacyl-CoA dehydrogenase / enoyl-CoA hydratase / 3-hydroxybutyryl-CoA epimerase: fadJ; 3-hydroxyacyl-CoA dehydrogenase / enoyl-CoA hydratase / 3-hydroxybutyryl-CoA epimerase / enoyl-CoA isomerase: fadB.
Step 20: 3-Oxooctanoyl-CoA <=> Hexanoyl-CoA + Acetyl-CoA. Hexanoyl-CoA + Acetyl-CoA <=> CoA + 3-Oxooctanoyl-CoA (R04747, EC 2.3.1.16). Catalysed by acetyl-CoA acyltransferase: fadA, fadI.
Step 21: Hexanoyl-CoA => trans-Hex-2-enoyl-CoA. Hexanoyl-CoA + FAD <=> trans-Hex-2-enoyl-CoA + FADH2 (R04751, EC 1.3.99.-). Catalysed by acyl-CoA dehydrogenase: fadE.
Step 22: trans-Hex-2-enoyl-CoA <=> (S)-Hydroxyhexanoyl-CoA. (S)-Hydroxyhexanoyl-CoA <=> trans-Hex-2-enoyl-CoA + H2O (R04749, EC 4.2.1.17). Catalysed by 3-hydroxyacyl-CoA dehydrogenase / enoyl-CoA hydratase / 3-hydroxybutyryl-CoA epimerase: fadJ; 3-hydroxyacyl-CoA dehydrogenase / enoyl-CoA hydratase / 3-hydroxybutyryl-CoA epimerase / enoyl-CoA isomerase: fadB.
Step 23: (S)-Hydroxyhexanoyl-CoA <=> 3-Oxohexanoyl-CoA. (S)-Hydroxyhexanoyl-CoA + NAD+ <=> 3-Oxohexanoyl-CoA + NADH + H+ (R04748, EC 1.1.1.35). Catalysed by 3-hydroxyacyl-CoA dehydrogenase / enoyl-CoA hydratase / 3-hydroxybutyryl-CoA epimerase: fadJ; 3-hydroxyacyl-CoA dehydrogenase / enoyl-CoA hydratase / 3-hydroxybutyryl-CoA epimerase / enoyl-CoA isomerase: fadB.
Step 24: 3-Oxohexanoyl-CoA <=> Butanoyl-CoA + Acetyl-CoA. Acetyl-CoA + Butanoyl-CoA <=> CoA + 3-Oxohexanoyl-CoA (R01177, EC 2.3.1.16, 2.3.1.9). Catalysed by acetyl-CoA C-acetyltransferase: IP581_07665, IP581_10450, IP581_18765; acetyl-CoA acyltransferase: fadA, fadI.
Step 25: Butanoyl-CoA => Crotonoyl-CoA. Butanoyl-CoA + FAD <=> FADH2 + Crotonoyl-CoA (R01175, EC 1.3.99.-). Catalysed by acyl-CoA dehydrogenase: fadE.
Step 26: Crotonoyl-CoA <=> (S)-3-Hydroxybutanoyl-CoA. (S)-3-Hydroxybutanoyl-CoA <=> Crotonoyl-CoA + H2O (R03026, EC 4.2.1.17). Catalysed by 3-hydroxyacyl-CoA dehydrogenase / enoyl-CoA hydratase / 3-hydroxybutyryl-CoA epimerase: fadJ; 3-hydroxyacyl-CoA dehydrogenase / enoyl-CoA hydratase / 3-hydroxybutyryl-CoA epimerase / enoyl-CoA isomerase: fadB.
Step 27: (S)-3-Hydroxybutanoyl-CoA <=> Acetoacetyl-CoA. (S)-3-Hydroxybutanoyl-CoA + NAD+ <=> Acetoacetyl-CoA + NADH + H+ (R01975, EC 1.1.1.35). Catalysed by 3-hydroxyacyl-CoA dehydrogenase / enoyl-CoA hydratase / 3-hydroxybutyryl-CoA epimerase: fadJ; 3-hydroxyacyl-CoA dehydrogenase / enoyl-CoA hydratase / 3-hydroxybutyryl-CoA epimerase / enoyl-CoA isomerase: fadB.
Step 28: Acetoacetyl-CoA <=> Acetyl-CoA. 2 Acetyl-CoA <=> CoA + Acetoacetyl-CoA (R00238, EC 2.3.1.16, 2.3.1.9). Catalysed by acetyl-CoA C-acetyltransferase: IP581_07665, IP581_10450, IP581_18765; acetyl-CoA acyltransferase: fadA, fadI.

[Further reactions]
Hexadecanoic acid <=> Palmitoyl-CoA. ATP + Hexadecanoic acid + CoA <=> AMP + Palmitoyl-CoA + Diphosphate (R01280, EC 6.2.1.3). Catalysed by long-chain-fatty-acid---CoA ligase: fadD (IP581_13310).
(S)-3-Hydroxybutanoyl-CoA <=> (R)-3-Hydroxybutanoyl-CoA (R03276, EC 5.1.2.3). Catalysed by 3-hydroxyacyl-CoA dehydrogenase / enoyl-CoA hydratase / 3-hydroxybutyryl-CoA epimerase: fadJ; 3-hydroxyacyl-CoA dehydrogenase / enoyl-CoA hydratase / 3-hydroxybutyryl-CoA epimerase / enoyl-CoA isomerase: fadB.
Acyl-carrier protein + Long-chain fatty acid <=> Long-chain acyl-[acyl-carrier protein]. ATP + Long-chain fatty acid + Acyl-carrier protein <=> AMP + Diphosphate + Long-chain acyl-[acyl-carrier protein] (R01406, EC 6.2.1.20). Catalysed by acyl-[acyl-carrier-protein]-phospholipid O-acyltransferase / long-chain-fatty-acid--[acyl-carrier-protein] ligase: aas (IP581_18655).
cis,cis-3,6-Dodecadienoyl-CoA <=> trans,cis-Lauro-2,6-dienoyl-CoA (R04756, EC 5.3.3.8). Catalysed by 3-hydroxyacyl-CoA dehydrogenase / enoyl-CoA hydratase / 3-hydroxybutyryl-CoA epimerase / enoyl-CoA isomerase: fadB.
Primary alcohol <=> Aldehyde. Primary alcohol + NAD+ <=> Aldehyde + NADH + H+ (R00623, EC 1.1.1.1). Catalysed by S-(hydroxymethyl)glutathione dehydrogenase / alcohol dehydrogenase: IP581_11790; acetaldehyde dehydrogenase / alcohol dehydrogenase: adhE (IP581_12340); alcohol dehydrogenase, propanol-preferring: adhP (IP581_11290), adhP (IP581_12930); alcohol dehydrogenase: fucO (IP581_00315).
Aldehyde <=> Fatty acid. Aldehyde + NAD+ + H2O <=> Fatty acid + NADH + H+ (R00631, EC 1.2.1.3). Catalysed by aldehyde dehydrogenase (NAD+): IP581_10820.

This pathway is Fatty acid degradation - Kosakonia pseudosacchari.
KEGG pathway kpse00071
Class: Metabolism > Lipid metabolism

[Modules complete in this genome]
beta-Oxidation, acyl-CoA synthesis (M00086)
beta-Oxidation (M00087)
